One subsystem of EMBL GEMs Synechococcus elongatus PCC 6301, a genome-scale metabolic model of Synechococcus elongatus PCC 6301: 105 reactions and 91 genes.
The model file names no subsystems; reactions are grouped by the subsystem or pathway that their identifiers have in BiGG, VMH, KEGG or MetaCyc, so a group may be only a fragment of its pathway.

1. 4-amino-4-deoxychorismate synthase, EC 2.6.1.85
   Chorismate + L-Glutamine → 4-amino-4-deoxychorismate + L-Glutamate  (cytosol)
   Genes: WP_011242534.1 and PCC6301pg_RS02060

2. 4-aminobenzoate synthase, EC 4.1.3.38
   4-amino-4-deoxychorismate → 4-Aminobenzoate + H+ + Pyruvate  (cytosol)
   Genes: PCC6301pg_RS06940

3. 1-deoxy-D-xylulose 5-phosphate synthase, EC 2.2.1.7
   Glyceraldehyde 3-phosphate + H+ + Pyruvate → CO2 + 1-deoxy-D-xylulose 5-phosphate  (cytosol)
   Genes: WP_011243398.1

4. 1-deoxy-D-xylulose reductoisomerase, EC 1.1.1.267
   1-deoxy-D-xylulose 5-phosphate + H+ + NADPH → 2-C-methyl-D-erythritol 4-phosphate + NADP+  (cytosol)
   Genes: PCC6301pg_RS08220

5. 2-C-methyl-D-erythritol 4-phosphate cytidylyltransferase, EC 2.7.7.60
   2-C-methyl-D-erythritol 4-phosphate + CTP + H+ → 4-(cytidine 5'-diphospho)-2-C-methyl-D-erythritol + Diphosphate  (cytosol)
   Genes: WP_011243160.1

6. 4-(cytidine 5'-diphospho)-2-C-methyl-D-erythritol kinase, EC 2.7.1.148
   4-(cytidine 5'-diphospho)-2-C-methyl-D-erythritol + ATP → 2-phospho-4-(cytidine 5'-diphospho)-2-C-methyl-D-erythritol + ADP + H+  (cytosol)
   Genes: ispE

7. 2-C-methyl-D-erythritol 2,4-cyclodiphosphate synthase, EC 4.6.1.12
   2-phospho-4-(cytidine 5'-diphospho)-2-C-methyl-D-erythritol → 2-C-methyl-D-erythritol 2,4-cyclodiphosphate + CMP  (cytosol)
   Genes: ispF

8. Pyridoxine 5'-phosphate synthase
   1-deoxy-D-xylulose 5-phosphate + NAD+ + O-Phospho-4-hydroxy-L-threonine → CO2 + H+ + 2 H2O + NADH + Pyridoxine 5'-phosphate + Phosphate  (cytosol)
   Genes: pdxA

9. Pyridoxine 5'-phosphate oxidase, EC 1.4.3.5
   O2 + Pyridoxine 5'-phosphate → Hydrogen peroxide + Pyridoxal 5'-phosphate  (cytosol)
   Genes: PCC6301pg_RS00350

10. D-alanine transaminase
   D-Alanine + Pyridoxal 5'-phosphate → Pyridoxamine 5'-phosphate + Pyruvate  (cytosol)

11. Pyridoxamine 5'-phosphate oxidase, EC 1.4.3.5
   H2O + O2 + Pyridoxamine 5'-phosphate → Hydrogen peroxide + Ammonium + Pyridoxal 5'-phosphate  (cytosol)
   Genes: PCC6301pg_RS00350

12. Thiazole phosphate synthesis
   ATP + L-Cysteine + 1-deoxy-D-xylulose 5-phosphate + L-Tyrosine → 4-Methyl-5-(2-phosphoethyl)-thiazole + L-Alanine + AMP + CO2 + H+ + H2O + Diphosphate + 4-Hydroxy-benzyl alcohol  (cytosol)
   Genes: thiS or PCC6301pg_RS02970

13. Thiamine-phosphate diphosphorylase, EC 2.5.1.3
   2-Methyl-4-amino-5-hydroxymethylpyrimidine diphosphate + 4-Methyl-5-(2-phosphoethyl)-thiazole + H+ → Diphosphate + Thiamin monophosphate  (cytosol)
   Genes: WP_011242803.1 or WP_011244036.1

14. Thiamine-phosphate kinase, EC 2.7.4.16
   ATP + Thiamin monophosphate → ADP + Thiamine diphosphate  (cytosol)
   Genes: WP_011243016.1 or thiL

15. 2-oxoglutarate decarboxylase, EC 4.1.1.71
   2-Oxoglutarate + H+ + Thiamine diphosphate → CO2 + Succinate semialdehyde-thiamin diphosphate anion  (cytosol)
   Genes: menD

16. 2-succinyl-6-hydroxy-2,4-cyclohexadiene 1-carboxylate synthase
   Isochorismate + Succinate semialdehyde-thiamin diphosphate anion → 2-Succinyl-6-hydroxy-2,4-cyclohexadiene-1-carboxylate + Pyruvate + Thiamine diphosphate  (cytosol)
   Genes: menD

17. O-succinylbenzoate-CoA synthase, EC 4.2.1.113
   2-Succinyl-6-hydroxy-2,4-cyclohexadiene-1-carboxylate → H2O + O-Succinylbenzoate  (cytosol)
   Genes: PCC6301pg_RS05325

18. O-succinylbenzoate-CoA ligase, EC 6.2.1.26
   ATP + CoA + O-Succinylbenzoate → AMP + Diphosphate + O-Succinylbenzoyl-CoA  (cytosol)
   Genes: PCC6301pg_RS05330

19. Naphthoate synthase, EC 4.1.3.36
   O-Succinylbenzoyl-CoA → CoA + 1,4-Dihydroxy-2-naphthoate  (cytosol)
   Genes: WP_041676962.1

20. 1,4-dihydroxy-2-naphthoate octaprenyltransferase
   1,4-Dihydroxy-2-naphthoate + All-trans-Octaprenyl diphosphate → 2-Demethylmenaquinone 8 + CO2 + H+ + Diphosphate  (cytosol)

21. Dihydrofolate synthase, EC 6.3.2.17
   ATP + Dihydropteroate + L-Glutamate → ADP + 7,8-Dihydrofolate + H+ + Phosphate  (cytosol)
   Genes: folP

22. Dihydrofolate reductase, EC 1.5.1.3
   7,8-Dihydrofolate + H+ + NADPH ⇌ NADP+ + 5,6,7,8-Tetrahydrofolate  (cytosol)
   Genes: WP_011244585.1

23. Gamma-glutamylcysteine synthetase, EC 6.3.2.2
   ATP + L-Cysteine + L-Glutamate → ADP + Gamma-L-Glutamyl-L-cysteine + H+ + Phosphate  (cytosol)
   Genes: PCC6301pg_RS00950

24. Glutathione synthetase, EC 6.3.2.3
   ATP + Gamma-L-Glutamyl-L-cysteine + Glycine → ADP + Reduced glutathione + H+ + Phosphate  (cytosol)
   Genes: gshB

25. Formaldehyde glutathione ligase (spontaneous), EC 4.4.1.22
   Formaldehyde + Reduced glutathione ⇌ Hydroxymethylglutathione  (cytosol)
   Genes: none (spontaneous)

26. Formaldehyde dehydrogenase, EC 1.1.1, 1.1.1.284
   Hydroxymethylglutathione + NAD+ ⇌ S-Formylglutathione + H+ + NADH  (cytosol)
   Genes: PCC6301pg_RS02365

27. S-Formylglutathione hydralase, EC 3.1.2.12
   S-Formylglutathione + H2O → Formate + Reduced glutathione + H+  (cytosol)
   Genes: fghA

28. Glutathione oxidoreductase, EC 1.8.1.7
   Oxidized glutathione + H+ + NADPH ⇌ 2 Reduced glutathione + NADP+  (cytosol)
   Genes: WP_011242342.1 or WP_011243010.1

29. Glutamyl-tRNA synthetase, EC 6.1.1.24
   ATP + L-Glutamate + TRNA (Glu) → AMP + L-Glutamyl-tRNA(Glu) + Diphosphate  (cytosol)
   Genes: WP_011242932.1 or gltX

30. Glutamyl-tRNA reductase, EC 1.2.1.70
   L-Glutamyl-tRNA(Glu) + H+ + NADPH → L-Glutamate 1-semialdehyde + NADP+ + TRNA (Glu)  (cytosol)
   Genes: PCC6301pg_RS02595

31. Glutamate-1-semialdehyde aminotransferase, EC 5.4.3.8
   L-Glutamate 1-semialdehyde ⇌ 5-Amino-4-oxopentanoate  (cytosol)
   Genes: WP_011243193.1

32. Porphobilinogen synthase, EC 4.2.1.24
   2 5-Amino-4-oxopentanoate → H+ + 2 H2O + Porphobilinogen  (cytosol)
   Genes: hemB

33. Hydroxymethylbilane synthase, EC 4.3.1.8
   H2O + 4 Porphobilinogen → Hydroxymethylbilane + 4 Ammonium  (cytosol)
   Genes: hemC

34. Uroporphyrinogen-III synthase, EC 4.2.1.75
   Hydroxymethylbilane → H2O + Uroporphyrinogen III  (cytosol)
   Genes: PCC6301pg_RS01395

35. Uroporphyrinogen decarboxylase (uroporphyrinogen III), EC 4.1.1.37
   4 H+ + Uroporphyrinogen III → 4 CO2 + Coproporphyrinogen III  (cytosol)
   Genes: hemE

36. Coproporphyrinogen oxidase (O2 required), EC 1.3.3.3
   Coproporphyrinogen III + 2 H+ + O2 → 2 CO2 + 2 H2O + Protoporphyrinogen IX  (cytosol)
   Genes: hemF or hemW

37. Protoporphyrinogen oxidase (aerobic), EC 1.3.3.4
   1.5 O2 + Protoporphyrinogen IX → 3 H2O + Protoporphyrin  (cytosol)
   Genes: WP_011243003.1 or WP_011244541.1

38. Ferrochelatase, EC 4.99.1.1
   Fe2+ + Protoporphyrin → 2 H+ + Protoheme  (cytosol)
   Genes: hemH

39. Heme O synthase, EC 2.5.1.-
   Farnesyl diphosphate + H2O + Protoheme → Heme O + Diphosphate  (cytosol)
   Genes: PCC6301pg_RS13465

40. O-Phospho-4-hydroxy-L-threonine:2-oxoglutarate aminotransferase, EC 2.6.1.52
   L-Glutamate + 2-Oxo-3-hydroxy-4-phosphobutanoate ⇌ 2-Oxoglutarate + O-Phospho-4-hydroxy-L-threonine  (cytosol)

41. S-adenosylmethione:2-demthylmenaquinole methyltransferase (menaquinone 8), EC 2.1.1.163
   2-Demethylmenaquinol 8 + S-Adenosyl-L-methionine → S-Adenosyl-L-homocysteine + H+ + Menaquinol 8  (cytosol)
   Genes: PCC6301pg_RS00695

42. 5-amino-6-(5-phosphoribosylamino)uracil reductase, EC 1.1.1.193
   5-Amino-6-(5'-phosphoribosylamino)uracil + H+ + NADPH → 5-Amino-6-(5'-phosphoribitylamino)uracil + NADP+  (cytosol)
   Genes: WP_011243620.1 or PCC6301pg_RS06180

43. Pyrimidine phosphatase, EC 3.1.3.-
   5-Amino-6-(5'-phosphoribitylamino)uracil + H2O → 4-(1-D-Ribitylamino)-5-aminouracil + Phosphate  (cytosol)

44. Riboflavin synthase, EC 2.5.1.78
   4-(1-D-Ribitylamino)-5-aminouracil + 3,4-dihydroxy-2-butanone 4-phosphate → 6,7-Dimethyl-8-(1-D-ribityl)lumazine + 2 H2O + Phosphate  (cytosol)
   Genes: ribH

45. Riboflavin synthase, EC 2.5.1.9
   2 6,7-Dimethyl-8-(1-D-ribityl)lumazine → 4-(1-D-Ribitylamino)-5-aminouracil + Riboflavin  (cytosol)
   Genes: WP_011242395.1

46. Flavin reductase (NAD), EC 1.5.1.41
   H+ + NADH + Riboflavin → NAD+ + Reduced riboflavin  (cytosol)
   Genes: PCC6301pg_RS08605

47. Riboflavin kinase, EC 2.7.1.26
   ATP + Riboflavin → ADP + FMN + H+  (cytosol)
   Genes: PCC6301pg_RS02535 or WP_011377999.1

48. FMN adenylyltransferase, EC 2.7.7.2
   ATP + FMN + H+ → FAD + Diphosphate  (cytosol)
   Genes: PCC6301pg_RS02535

49. FMN reductase, EC 1.5.1.42
   FMN + H+ + NADH → Reduced FMN + NAD+  (cytosol)
   Genes: WP_011243357.1

50. Aspartate 1-decarboxylase, EC 4.1.1.15
   L-Aspartate + H+ → Beta-Alanine + CO2  (cytosol)
   Genes: PCC6301pg_RS11940

51. Pantothenate synthase, EC 6.3.2.1
   Beta-Alanine + ATP + (R)-Pantoate → AMP + H+ + (R)-Pantothenate + Diphosphate  (cytosol)
   Genes: PCC6301pg_RS06005

52. Pantothenate kinase, EC 2.7.1.33
   ATP + (R)-Pantothenate → D-4'-Phosphopantothenate + ADP + H+  (cytosol)
   Genes: WP_011244595.1

53. L-aspartate oxidase
   L-Aspartate + Ubiquinone-8 → H+ + Iminoaspartate + Ubiquinol-8  (cytosol)
   Genes: WP_050738293.1

54. Quinolinate synthase, EC 2.5.1.72
   Dihydroxyacetone phosphate + Iminoaspartate → 2 H2O + Phosphate + Quinolinate  (cytosol)
   Genes: nadA

55. Nicotinate-nucleotide diphosphorylase (carboxylating), EC 2.4.2.19
   2 H+ + 5-Phospho-alpha-D-ribose 1-diphosphate + Quinolinate → CO2 + Nicotinate D-ribonucleotide + Diphosphate  (cytosol)
   Genes: WP_041676933.1

56. L-aspartate oxidase
   L-Aspartate + Menaquinone 8 → H+ + Iminoaspartate + Menaquinol 8  (cytosol)
   Genes: WP_050738293.1

57. L-aspartate oxidase, EC 1.5.99
   L-Aspartate + Fumarate → H+ + Iminoaspartate + Succinate  (cytosol)
   Genes: WP_050738293.1

58. L-aspartate oxidase, EC 1.4.3.16
   L-Aspartate + O2 → H+ + Hydrogen peroxide + Iminoaspartate  (cytosol)
   Genes: WP_050738293.1

59. Biotin synthase (ala-L producing)
   L-Cysteine + Dethiobiotin → L-Alanine + Biotin + 2 H+  (cytosol)
   Genes: bioB

60. Biotin synthase, EC 2.8.1.6
   Dethiobiotin + 2 Sulfur ⇌ Biotin + Hydrogen sulfide  (cytosol)

61. Biotin synthase, EC 2.8.1.6
   S-Adenosyl-L-methionine + Dethiobiotin + Sulfur → Biotin + 5'-Deoxyadenosine + H+ + L-Methionine  (cytosol)
   Genes: bioB

62. 5'-deoxyadenosine nuclosidase
   5'-Deoxyadenosine + H2O → 5'-deoxyribose + Adenine  (cytosol)

63. Chorismate pyruvate lyase, EC 4.1.3.40
   Chorismate → 4-Hydroxybenzoate + Pyruvate  (cytosol)

64. Hydroxybenzoate octaprenyltransferase, EC 2.5.1.39
   4-Hydroxybenzoate + All-trans-Octaprenyl diphosphate → 3-Octaprenyl-4-hydroxybenzoate + Diphosphate  (cytosol)

65. Octaprenyl-hydroxybenzoate decarboxylase, EC 4.1.1.98
   3-Octaprenyl-4-hydroxybenzoate + H+ → 2-Octaprenylphenol + CO2  (cytosol)
   Genes: PCC6301pg_RS13400 or WP_011244495.1

66. 2-Octaprenylphenol hydroxylase
   2-Octaprenylphenol + 0.5 O2 → 2-Octaprenyl-6-hydroxyphenol  (cytosol)
   Genes: WP_011242984.1

67. 3,4-Dihydroxy-2-butanone-4-phosphate synthase, EC 4.1.99.12
   D-Ribulose 5-phosphate → 3,4-dihydroxy-2-butanone 4-phosphate + Formate + H+  (cytosol)
   Genes: WP_011242438.1

68. 1-hydroxy-2-methyl-2-(E)-butenyl 4-diphosphate reductase (dmpp), EC 1.17.1.2
   H+ + 1-hydroxy-2-methyl-2-(E)-butenyl 4-diphosphate + NADH → Dimethylallyl diphosphate + H2O + NAD+  (cytosol)
   Genes: PCC6301pg_RS03600

69. Dimethylallyltranstransferase, EC 2.5.1.1
   Dimethylallyl diphosphate + Isopentenyl diphosphate → Geranyl diphosphate + Diphosphate  (cytosol)
   Genes: crtE or WP_011244051.1

70. Geranyltranstransferase, EC 2.5.1.10
   Geranyl diphosphate + Isopentenyl diphosphate → Farnesyl diphosphate + Diphosphate  (cytosol)
   Genes: WP_011244051.1 or crtB

71. Octaprenyl pyrophosphate synthase, EC 2.5.1.90
   Farnesyl diphosphate + 5 Isopentenyl diphosphate → All-trans-Octaprenyl diphosphate + 5 Diphosphate  (cytosol)
   Genes: WP_011244051.1

72. Isopentenyl-diphosphate D-isomerase, EC 5.3.3.2
   Isopentenyl diphosphate ⇌ Dimethylallyl diphosphate  (cytosol)
   Genes: fni

73. Erythrose 4-phosphate dehydrogenase, EC 1.2.1.72
   D-Erythrose 4-phosphate + H2O + NAD+ ⇌ 4-Phospho-D-erythronate + 2 H+ + NADH  (cytosol)
   Genes: WP_041677042.1

74. Erythronate 4-phosphate (4per) dehydrogenase, EC 1.1.1.290
   4-Phospho-D-erythronate + NAD+ ⇌ H+ + NADH + 2-Oxo-3-hydroxy-4-phosphobutanoate  (cytosol)

75. GDP diphosphokinase, EC 2.7.6.5
   ATP + GDP → AMP + H+ + Guanosine 3',5'-bis(diphosphate)  (cytosol)
   Genes: PCC6301pg_RS07150

76. Guanosine-3',5'-bis(diphosphate) 3'-diphosphatase, EC 3.1.7.2
   H2O + Guanosine 3',5'-bis(diphosphate) → GDP + Diphosphate  (cytosol)
   Genes: WP_011243021.1

77. Glutathione hydralase (periplasmic), EC 3.4.19, 3.4.19.13
   Reduced glutathione + H2O → Cys-Gly + L-Glutamate  (periplasm)
   Genes: PCC6301pg_RS00950

78. GTP cyclohydrolase I, EC 3.5.4.16
   GTP + H2O → 2-Amino-4-hydroxy-6-(erythro-1,2,3-trihydroxypropyl)dihydropteridine triphosphate + Formate + H+  (cytosol)
   Genes: folE or queF

79. Dihydroneopterin triphosphate pyrophosphatase, EC 3.6.1.67
   2-Amino-4-hydroxy-6-(erythro-1,2,3-trihydroxypropyl)dihydropteridine triphosphate + H2O → Dihydroneopterin monophosphate + H+ + Diphosphate  (cytosol)
   Genes: PCC6301pg_RS06770 or mutY

80. Dihydroneopterin monophosphate dephosphorylase, EC 3.6.1.-
   Dihydroneopterin monophosphate + H2O → Dihydroneopterin + Phosphate  (cytosol)
   Genes: PCC6301pg_RS06770 or WP_011242606.1

81. GTP diphosphokinase, EC 2.7.6.5
   ATP + GTP → AMP + Guanosine 3'-diphosphate 5'-triphosphate + H+  (cytosol)
   Genes: PCC6301pg_RS07150 or WP_011243021.1

82. Guanosine 3'-diphosphate 5'-triphosphate 3'-diphosphatase, EC 3.1.7.2
   Guanosine 3'-diphosphate 5'-triphosphate + H2O → GTP + Diphosphate  (cytosol)

83. Hydroxymethylpyrimidine kinase (ATP), EC 2.7.1.49
   4-Amino-5-hydroxymethyl-2-methylpyrimidine + ATP → 4-Amino-2-methyl-5-phosphomethylpyrimidine + ADP + H+  (cytosol)
   Genes: WP_011244036.1

84. Phosphomethylpyrimidine kinase, EC 2.7.4.7
   4-Amino-2-methyl-5-phosphomethylpyrimidine + ATP → 2-Methyl-4-amino-5-hydroxymethylpyrimidine diphosphate + ADP  (cytosol)
   Genes: WP_011244036.1

85. Isochorismate synthase, EC 5.4.4.2
   Chorismate ⇌ Isochorismate  (cytosol)
   Genes: PCC6301pg_RS11310

86. 1-hydroxy-2-methyl-2-(E)-butenyl 4-diphosphate reductase (ipdp), EC 1.17.1.2
   H+ + 1-hydroxy-2-methyl-2-(E)-butenyl 4-diphosphate + NADH → H2O + Isopentenyl diphosphate + NAD+  (cytosol)
   Genes: PCC6301pg_RS03600

87. Lipoyl(octanoyl) transferase
   H+ + Octanoyl-ACP (n-C8:0ACP) → Acyl carrier protein + Octanoate (protein bound)  (cytosol)
   Genes: lipB

88. Lipoate synthase
   [4Fe-4S] iron-sulfur cluster + 2 S-Adenosyl-L-methionine + H+ + NAD+ + Octanoate (protein bound) → [2Fe-2S] iron-sulfur cluster + 2 5'-Deoxyadenosine + 2 Fe2+ + Lipoate (protein bound) + 2 L-Methionine + NADH  (cytosol)
   Genes: WP_011243291.1

89. Biotin synthase
   [2Fe-2S] iron-sulfur cluster + S-Adenosyl-L-methionine + Dethiobiotin → [2Fe-1S] desulfurated iron-sulfur cluster + Biotin + 5'-Deoxyadenosine + H+ + L-Methionine  (cytosol)
   Genes: bioB

90. ISC [2Fe-2S] regeneration
   [2Fe-1S] desulfurated iron-sulfur cluster + IscS with bound sulfur + IscU scaffold protein → 4 H+ + IscS sulfur acceptor protein + IscU with bound [2Fe-2S] cluster  (cytosol)
   Genes: PCC6301pg_RS09970 and sufU

91. ISC Cysteine desulfuration
   L-Cysteine + IscS sulfur acceptor protein → L-Alanine + IscS with bound sulfur  (cytosol)
   Genes: PCC6301pg_RS13220 or PCC6301pg_RS09970

92. ISC [2Fe-2S] Synthesis II
   FADH2 + 2 Fe2+ + 2 IscS with bound sulfur + IscU with bound [2Fe-2S] cluster → FAD + 6 H+ + 2 IscS sulfur acceptor protein + IscU with two bound [2Fe-2S] clusters  (cytosol)
   Genes: PCC6301pg_RS09970 and sufU

93. ISC [4Fe-4S] Reduction
   FADH2 + 2 H+ + IscU with two bound [2Fe-2S] clusters → FAD + IscU with bound [4Fe-4S] cluster  (cytosol)
   Genes: PCC6301pg_RS09970 and sufU

94. ISC [4Fe-4S] Transfer
   4 H+ + IscU with bound [4Fe-4S] cluster → [4Fe-4S] iron-sulfur cluster + IscU scaffold protein  (cytosol)
   Genes: PCC6301pg_RS09970 and sufU

95. ISC [2Fe-2S] Transfer
   4 H+ + IscU with bound [2Fe-2S] cluster → [2Fe-2S] iron-sulfur cluster + IscU scaffold protein  (cytosol)
   Genes: PCC6301pg_RS09970 and sufU

96. 3-methyl-2-oxobutanoate hydroxymethyltransferase, EC 2.1.2.11
   3-Methyl-2-oxobutanoate + H2O + 5,10-Methylenetetrahydrofolate → 2-Dehydropantoate + 5,6,7,8-Tetrahydrofolate  (cytosol)
   Genes: panB

97. 2-dehydropantoate 2-reductase, EC 1.1.1.169
   2-Dehydropantoate + H+ + NADPH → NADP+ + (R)-Pantoate  (cytosol)
   Genes: WP_011242323.1

98. NAD diphosphatase, EC 3.6.1.9
   H2O + NAD+ → AMP + 2 H+ + NMN  (cytosol)
   Genes: ligA

99. Nicotinamide-nucleotide adenylyltransferase, EC 2.7.7.18
   ATP + H+ + NMN → NAD+ + Diphosphate  (cytosol)
   Genes: WP_011243618.1

100. NAD kinase, EC 2.7.1.23
   ATP + NAD+ → ADP + H+ + NADP+  (cytosol)
   Genes: PCC6301pg_RS11910 or PCC6301pg_RS09645

101. NAD nucleosidase, EC 3.5.1.-
   H2O + NAD+ → ADPribose + H+ + Nicotinamide  (cytosol)

102. NAD synthase (nh3), EC 6.3.1.5
   ATP + Deamino-NAD+ + Ammonium → AMP + H+ + NAD+ + Diphosphate  (cytosol)
   Genes: larE

103. Phosphopantothenoylcysteine decarboxylase, EC 4.1.1.36
   N-((R)-4-Phosphopantothenoyl)-L-cysteine + H+ → CO2 + Pantetheine 4'-phosphate  (cytosol)
   Genes: WP_011243532.1

104. Pantetheine-phosphate adenylyltransferase, EC 2.7.7.3
   ATP + H+ + Pantetheine 4'-phosphate → Dephospho-CoA + Diphosphate  (cytosol)
   Genes: coaD

105. Dephospho-CoA kinase, EC 2.7.1.24
   ATP + Dephospho-CoA → ADP + CoA + H+  (cytosol)
   Genes: coaE

Subsystem: Cofactor and Prosthetic Group Biosynthesis